Pathway: Base excision repair - Theobroma cacao (cacao)
KEGG pathway tcc03410
Organism: Theobroma cacao (cacao) (Eukaryotes > Plants > Eudicots > Mallow family)
The steps and any description are KEGG's general ones. This genome's genes are matched to them by orthology.
Class: Genetic Information Processing > Replication and repair

[Genes]
  OGG1 (18592379): N-glycosylase/DNA lyase OGG1 [K03660; EC 3.2.2.-, 4.2.99.18]
  18602548: endonuclease III homolog 1, chloroplastic [K10773; EC 3.2.2.-, 4.2.99.18]
  18603837: putative DNA glycosylase At3g47830 [K10773; EC 3.2.2.-, 4.2.99.18]
  UNG (18609902): uracil-DNA glycosylase, mitochondrial [K03648; EC 3.2.2.27]
  18612559: adenine DNA glycosylase [K03575; EC 3.2.2.31]
  18599136: DNA-3-methyladenine glycosylase [K03652; EC 3.2.2.21]
  18601228: methyl-CpG-binding domain protein 4-like protein [K10801; EC 3.2.2.-]
  18594227: polynucleotide 3'-phosphatase ZDP [K08073; EC 3.1.3.32, 2.7.1.78]
  TDP1 (18597091): tyrosyl-DNA phosphodiesterase 1 [K10862; EC 3.1.4.-]
  POL{LAMBDA} (18609378): DNA polymerase beta [K03512; EC 2.7.7.7, 4.2.99.-]
  PARP1 (18613182): poly [ADP-ribose] polymerase 1 [K24070; EC 2.4.2.30]
  PARP2 (18613577): poly [ADP-ribose] polymerase 2 [K28005; EC 2.4.2.30]
  LOC18590339 (18590339): poly [ADP-ribose] polymerase 3 [K10798; EC 2.4.2.-]
  18597395: poly(ADP-ribose) glycohydrolase 1 [K07759; EC 3.2.1.143]
  APTX (18597500): transcription factor bHLH140 [K10863; EC 3.6.1.70, 3.6.1.71, 3.6.1.72]
  ATXRCC1 (18595862): DNA-repair protein XRCC1 [K10803]
  18593583: DNA polymerase delta catalytic subunit [K02327; EC 2.7.7.7]
  POLD2 (18599104): DNA polymerase delta small subunit [K02328]
  POLD3 (18594334): uncharacterized LOC18594334 [K03504]
  18599638: uncharacterized LOC18599638 [K03505]
  18599640: uncharacterized LOC18599640 [K03505]
  18599641: uncharacterized LOC18599641 [K03505]
  18590361: DNA polymerase epsilon catalytic subunit A [K02324; EC 2.7.7.7]
  DPB2 (18604482): DNA polymerase epsilon subunit B [K02325; EC 2.7.7.7]
  NF-YB11 (18590310): DNA polymerase epsilon subunit 3 [K02326; EC 2.7.7.7]
  PCNA2 (18590558): proliferating cell nuclear antigen [K04802]
  RFC1 (18586892): replication factor C subunit 1 [K10754]
  EMB1968 (18592388): replication factor C subunit 4 [K10755]
  RFC2 (18606466): replication factor C subunit 2 [K10755]
  18592371: replication factor C subunit 5 [K10756]
  EMB2775 (18599796): replication factor C subunit 3 [K10756]
  18606894: replication factor C subunit 3 [K10756]
  18610901: uncharacterized LOC18610901 [K10756]
  LOC18600652 (18600652): flap endonuclease 1 [K04799; EC 3.1.-.-]
  LIG1 (18590967): DNA ligase 1 [K10747; EC 6.5.1.1, 6.5.1.6, 6.5.1.7]
  MMH-1 (18595327): formamidopyrimidine-DNA glycosylase [K10563; EC 3.2.2.23, 4.2.99.18]
  18591392: probable DNA-3-methyladenine glycosylase 2 [K01247; EC 3.2.2.21]
  18610919: DNA-3-methyladenine glycosylase 1 [K01247; EC 3.2.2.21]
  18587847: uncharacterized LOC18587847 [K01246; EC 3.2.2.20]
  18591344: probable GMP synthase [glutamine-hydrolyzing] [K01246; EC 3.2.2.20]
  18594976: probable GMP synthase [glutamine-hydrolyzing] [K01246; EC 3.2.2.20]
  18595431: probable GMP synthase [glutamine-hydrolyzing] [K01246; EC 3.2.2.20]
  18606983: uncharacterized LOC18606983 [K01246; EC 3.2.2.20]
  18610162: DNA-3-methyladenine glycosylase [K01246; EC 3.2.2.20]
  ARP (18598841): DNA-(apurinic or apyrimidinic site) lyase, chloroplastic [K01142; EC 3.1.11.2]
  POLGAMMA2 (18593578): DNA polymerase I B, chloroplastic/mitochondrial [K02335; EC 2.7.7.7]
